DNA replication - Pragia fontium
KEGG pathway pfq03030
Organism: Pragia fontium (Prokaryotes > Bacteria > Enterobacteria > Pragia)
Projected from a reference pathway through KEGG orthologs, so not all of it need apply to this organism.
Class: Genetic Information Processing > Replication and repair

[Genes]
  QQ39_07970: hypothetical protein [K02345; EC 2.7.7.7]
  QQ39_06375: DNA polymerase III subunit theta [K02345; EC 2.7.7.7]
  QQ39_12730: DNA polymerase III subunit epsilon [K02342; EC 2.7.7.7]
  QQ39_01155: hypothetical protein [K02342; EC 2.7.7.7]
  dnaE (QQ39_13960): DNA polymerase III subunit alpha [K02337; EC 2.7.7.7]
  QQ39_06110: DNA polymerase III subunits gamma and tau [K02343; EC 2.7.7.7]
  QQ39_09060: DNA polymerase III subunit delta' [K02341; EC 2.7.7.7]
  holA (QQ39_07020): DNA polymerase III subunit delta [K02340; EC 2.7.7.7]
  QQ39_03635: hypothetical protein [K02344; EC 2.7.7.7]
  QQ39_03585: DNA polymerase III subunit chi [K02339; EC 2.7.7.7]
  QQ39_00440: DNA polymerase III subunit beta [K02338; EC 2.7.7.7]
  QQ39_06535: DNA helicase [K02314; EC 5.6.2.3]
  QQ39_15675: DNA helicase [K02314; EC 5.6.2.3]
  dnaG (QQ39_14785): DNA primase [K02316; EC 2.7.7.101]
  QQ39_06460: single-stranded DNA-binding protein [K03111]
  QQ39_15645: single-stranded DNA-binding protein [K03111]
  QQ39_12735: ribonuclease H [K03469; EC 3.1.26.4]
  rnhB (QQ39_13965): ribonuclease HII [K03470; EC 3.1.26.4]
  QQ39_00655: DNA polymerase I [K02335; EC 2.7.7.7]
  ligA (QQ39_12995): NAD-dependent DNA ligase LigA [K01972; EC 6.5.1.2]
  QQ39_00840: hypothetical protein [K01972; EC 6.5.1.2]
